Cofactor biosyntheses

Organism: Arabidopsis halleri
Source: Plant Reactome R-AHA-2867929

Inferred computationally, by protein orthology, from the curated rice pathway; names of forms and residue numbers follow that pathway's proteins.

Parent pathway: Metabolism and regulation
Contains the pathways:
- Ascorbate biosynthesis
- Biotin biosynthesis II
- Chlorophyll a biosynthesis I
- Chlorophyll a biosynthesis II
- Chlorophyll cycle
- Flavin biosynthesis
- Folate polyglutamylation I
- Folate polyglutamylation II
- Gamma-glutamyl cycle
- Glutathione biosynthesis
- Glutathione redox reactions I
- Glutathione redox reactions II
- Methylerythritol phosphate pathway
- NAD biosynthesis I (from aspartate)
- Pantothenate and coenzyme A biosynthesis III
- Pantothenate biosynthesis I
- Pantothenate biosynthesis II
- Pantothenate biosynthesis III
- Phylloquinone biosynthesis
- Pyridoxal 5'-phosphate biosynthesis
- Pyridoxal 5'-phosphate salvage pathway
- Pyridoxamine anabolism
- Tetrahydrofolate biosynthesis I
- Tetrahydrofolate biosynthesis II
- Tetrapyrrole biosynthesis I
- Thiamine biosynthesis
- Vitamin E biosynthesis

Members (sub-pathways included) (107): g00266, g00379, g00498, g00578, g00753, g00793, g00988, g01427, g02477, g02509, g02603, g03076, g03701, g03798, g04225, g05221, g05276, g05456, g05862, g05900, g06197, g07085, g07372, g07565, g07671, g07912, g09508, g09667, g09721, g09758, g10071, g10361, g10603, g10893, g10982, g11209, g11258, g11339, g11485, g11588, g11594, g11716, g12277, g12300, g12364, g12872, g13711, g14519, g14649, g14846, g15520, g16725, g16730, g16731, g16848, g17054, g17066, g17999, g18000, g18079, g18237, g18390, g18616, g19214, g20265, g20343, g20519, g20624, g20626, g20704, g21687, g21735, g21935, g22124, g22203, g22249, g22289, g22371, g22391, g22940, g22971, g23321, g23771, g23803, g23812, g23963, g24048, g24860, g25245, g25424, g25524, g25627, g26478, g27545, g27741, g28883, g28945, g29113, g29585, g29605, g30186, g30318, g30830, g31897, g31952, g32002, g32038